Synthesis and degradation of ketone bodies in Epidermidibacterium keratini
Subsystem of 1891644.4 (emmamglass/ProbioticsAndWomensHealth), a genome-scale metabolic model of Epidermidibacterium keratini. It holds 4 reactions and 6 genes.
The model file names no subsystems; reactions are grouped by the subsystem or pathway that their identifiers have in BiGG, VMH, KEGG or MetaCyc, so a group may be only a fragment of its pathway.
Gene identifiers with a prefix, such as eke:EK0264_08475, appear to be sequence matches in KEGG and can belong to other species.

reaction | equation | compartment | EC | gene rule | PMID
3-Hydroxybutanoate:Nad+ Oxidoreductase, Glyoxysome | (R)-3-Hydroxybutanoate + NAD <-> NADH + H+ + Acetoacetate | cytosol | 1.1.1.30 | eke:EK0264_08475 | -
Succinyl-Coa:Acetoacetate Coa-Transferase | Acetoacetate + Succinyl-CoA <-> Succinate + Acetoacetyl-CoA | cytosol | 2.8.3.5 | eke:EK0264_15395 or eke:EK0264_15390 | -
Hydroxymethylglutaryl Coa Synthase, Mitochondrial | Acetoacetyl-CoA + H2O + Acetyl-CoA -> HMG-CoA + CoA + H+ | cytosol | 2.3.3.10, 4.1.3.5 | eke:EK0264_10335 or roa:Pd630_LPD00691 | -
Hydroxymethylglutaryl Coenzyme A Lyase | HMG-CoA -> Acetyl-CoA + Acetoacetate | cytosol | 4.1.3.4 | eke:EK0264_04880 | -